Propanoate metabolism - Luteibacter aegosomaticola
KEGG pathway laes00640
Organism: Luteibacter aegosomaticola (Prokaryotes > Bacteria > other Gammaproteobacteria > Luteibacter)
Projected from a reference pathway through KEGG orthologs, so not all of it need apply to this organism.
Class: Metabolism > Carbohydrate metabolism

[Reactions]
Propenoyl-CoA <=> 3-Hydroxypropionyl-CoA. 3-Hydroxypropionyl-CoA <=> Propenoyl-CoA + H2O (R03045, EC 4.2.1.17). Catalysed by 3-hydroxyacyl-CoA dehydrogenase / enoyl-CoA hydratase / 3-hydroxybutyryl-CoA epimerase: L2Y96_09255.
3-Oxopropanoate => Acetyl-CoA. 3-Oxopropanoate + CoA + NAD+ <=> Acetyl-CoA + CO2 + NADH + H+ (R00705, EC 1.2.1.18, 1.2.1.27). Catalysed by malonate-semialdehyde dehydrogenase (acetylating) / methylmalonate-semialdehyde dehydrogenase: L2Y96_01860, L2Y96_04265.
3-Oxopropanoate => Acetyl-CoA. 3-Oxopropanoate + CoA + NADP+ <=> Acetyl-CoA + CO2 + NADPH + H+ (R00706, EC 1.2.1.18). Catalysed by malonate-semialdehyde dehydrogenase (acetylating) / methylmalonate-semialdehyde dehydrogenase: L2Y96_01860, L2Y96_04265.
Oxaloacetate + Propanoyl-CoA <=> 2-Methylcitrate. 2-Methylcitrate + CoA <=> Propanoyl-CoA + Oxaloacetate + H2O (R00931, EC 2.3.3.5). Catalysed by 2-methylcitrate synthase: prpC (L2Y96_05875).
2-Methylcitrate => (Z)-But-2-ene-1,2,3-tricarboxylate. 2-Methylcitrate <=> (Z)-But-2-ene-1,2,3-tricarboxylate + H2O (R04424, EC 4.2.1.79). Catalysed by 2-methylcitrate dehydratase: L2Y96_05920.
(2S,3R)-3-Hydroxybutane-1,2,3-tricarboxylate <=> Succinate. (2S,3R)-3-Hydroxybutane-1,2,3-tricarboxylate <=> Pyruvate + Succinate (R00409, EC 4.1.3.30). Catalysed by methylisocitrate lyase: prpB (L2Y96_05870).
Propanoyl-CoA <=> Propionyladenylate. Propionyladenylate + CoA <=> AMP + Propanoyl-CoA (R00926, EC 6.2.1.1, 6.2.1.17). Catalysed by acetyl-CoA synthetase: acs (L2Y96_00070); propionyl-CoA synthetase: prpE (L2Y96_05865).
Propionyladenylate <=> Propanoate. ATP + Propanoate <=> Diphosphate + Propionyladenylate (R01354, EC 6.2.1.1, 6.2.1.17). Catalysed by acetyl-CoA synthetase: acs; propionyl-CoA synthetase: prpE.
Thiamin diphosphate + 2-Oxobutanoate => 2-(alpha-Hydroxypropyl)thiamine diphosphate. 2-Oxobutanoate + Thiamin diphosphate <=> 2-(alpha-Hydroxypropyl)thiamine diphosphate + CO2 (R10996, EC 1.2.4.4). Catalysed by 2-oxoisovalerate dehydrogenase E1 component subunit alpha: pdhA (L2Y96_04630); 2-oxoisovalerate dehydrogenase E1 component subunit beta: L2Y96_04625; 2-oxoisovalerate dehydrogenase E1 component: L2Y96_15840.
2-(alpha-Hydroxypropyl)thiamine diphosphate + Enzyme N6-(lipoyl)lysine <=> Enzyme N6-(S-propyldihydrolipoyl)lysine + Thiamin diphosphate (R10997, EC 1.2.4.4). Catalysed by 2-oxoisovalerate dehydrogenase E1 component subunit alpha: pdhA; 2-oxoisovalerate dehydrogenase E1 component subunit beta: L2Y96_04625; 2-oxoisovalerate dehydrogenase E1 component: L2Y96_15840.
Enzyme N6-(S-propyldihydrolipoyl)lysine => Enzyme N6-(dihydrolipoyl)lysine + Propanoyl-CoA. Propanoyl-CoA + Enzyme N6-(dihydrolipoyl)lysine <=> CoA + Enzyme N6-(S-propyldihydrolipoyl)lysine (R10998, EC 2.3.1.168). Catalysed by 2-oxoisovalerate dehydrogenase E2 component (dihydrolipoyl transacylase): L2Y96_04620.
Enzyme N6-(dihydrolipoyl)lysine => Enzyme N6-(lipoyl)lysine. Enzyme N6-(dihydrolipoyl)lysine + NAD+ <=> Enzyme N6-(lipoyl)lysine + NADH + H+ (R07618, EC 1.8.1.4). Catalysed by dihydrolipoyl dehydrogenase: lpdA (L2Y96_14065), lpdA (L2Y96_19415).
Propanoate <=> Propanoyl phosphate. ATP + Propanoate <=> ADP + Propanoyl phosphate (R01353, EC 2.7.2.1). Catalysed by acetate kinase: L2Y96_13190.
Propenoyl-CoA => Propanoyl-CoA. Propanoyl-CoA + NADP+ <=> Propenoyl-CoA + NADPH + H+ (R00919, EC 1.3.1.-). Catalysed by acrylyl-CoA reductase (NADPH): L2Y96_14075.
beta-Alanine <=> 3-Oxopropanoate. beta-Alanine + 2-Oxoglutarate <=> 3-Oxopropanoate + L-Glutamate (R00908, EC 2.6.1.19). Catalysed by 4-aminobutyrate aminotransferase / (S)-3-amino-2-methylpropionate transaminase / 5-aminovalerate transaminase: L2Y96_17270.
Acetyl-CoA => Malonyl-CoA. ATP + Acetyl-CoA + HCO3- <=> ADP + Orthophosphate + Malonyl-CoA (R00742, EC 6.4.1.2). Catalysed by acetyl-CoA carboxylase, biotin carboxylase subunit: accC (L2Y96_03085); acetyl-CoA carboxylase carboxyl transferase subunit alpha: L2Y96_06280; acetyl-CoA carboxylase carboxyl transferase subunit beta: accD (L2Y96_08695); acetyl-CoA carboxylase biotin carboxyl carrier protein: accB (L2Y96_03090).
(S)-Methylmalonate semialdehyde => Propanoyl-CoA. (S)-Methylmalonate semialdehyde + CoA + NAD+ <=> Propanoyl-CoA + CO2 + NADH + H+ (R00935, EC 1.2.1.27). Catalysed by malonate-semialdehyde dehydrogenase (acetylating) / methylmalonate-semialdehyde dehydrogenase: L2Y96_01860, L2Y96_04265.
Succinate <=> Succinyl-CoA. ATP + Succinate + CoA <=> ADP + Orthophosphate + Succinyl-CoA (R00405, EC 6.2.1.5). Catalysed by succinyl-CoA synthetase alpha subunit: sucD (L2Y96_18425); succinyl-CoA synthetase beta subunit: sucC (L2Y96_18430).

[Modules complete in this genome]
Methylcitrate cycle (M00982)
